A KEGG organism pathway
Organism: Halorhabdus utahensis (Prokaryotes > Archaea > Methanobacteriota > Halorhabdus)
Projected from a reference pathway through KEGG orthologs, so not all of it need apply to this organism.

Reaction sequence 1:
1. D-Glucose 1-phosphate => dTDP-glucose. dTTP + D-Glucose 1-phosphate <=> Diphosphate + dTDP-glucose (R02328, EC 2.7.7.24). Catalysed by glucose-1-phosphate thymidylyltransferase: Huta_2143, Huta_2710, Huta_1048, Huta_0991, Huta_1140; UDP-N-acetylglucosamine diphosphorylase / glucose-1-phosphate thymidylyltransferase / UDP-N-acetylgalactosamine diphosphorylase / glucosamine-1-phosphate N-acetyltransferase / galactosamine-1-phosphate N-acetyltransferase: Huta_2917.
2. dTDP-glucose => dTDP-4-oxo-6-deoxy-D-glucose. dTDP-glucose <=> dTDP-4-oxo-6-deoxy-D-glucose + H2O (R06513, EC 4.2.1.46). Catalysed by dTDP-glucose 4,6-dehydratase: Huta_2146.
3. dTDP-4-oxo-6-deoxy-D-glucose <=> dTDP-4-dehydro-beta-L-rhamnose (R06514, EC 5.1.3.13). Catalysed by dTDP-4-dehydrorhamnose 3,5-epimerase: Huta_2142.
4. dTDP-4-dehydro-beta-L-rhamnose => dTDP-L-rhamnose. dTDP-L-rhamnose + NADP+ <=> dTDP-4-dehydro-beta-L-rhamnose + NADPH + H+ (R02777, EC 1.1.1.133). Catalysed by dTDP-4-dehydrorhamnose reductase: Huta_2145.

Further reactions:
* 1D-myo-Inositol 3-phosphate => myo-Inositol. 1D-myo-Inositol 3-phosphate + H2O <=> myo-Inositol + Orthophosphate (R01187, EC 3.1.3.25). Catalysed by myo-inositol-1(or 4)-monophosphatase: Huta_1341, Huta_2972.
* D-Glucose => D-Glucose 6-phosphate. ATP + D-Glucose <=> ADP + D-Glucose 6-phosphate (R00299, EC 2.7.1.2). Catalysed by glucokinase: Huta_1474.

Compounds on the reference map, across all species:
D-Glucose; D-Glucose 6-phosphate; D-Glucose 1-phosphate; myo-Inositol; Streptomycin; dTDP-4-dehydro-beta-L-rhamnose; 2,4,6/3,5-Pentahydroxycyclohexanone; dTDP-glucose; Streptidine 6-phosphate; Streptomycin 6-phosphate; 1-Amino-1-deoxy-scyllo-inositol; Dihydrostreptomycin 6-phosphate; 1-Amino-1-deoxy-scyllo-inositol 4-phosphate; 1-Guanidino-1-deoxy-scyllo-inositol 4-phosphate; 1D-1-Guanidino-3-amino-1,3-dideoxy-scyllo-inositol; dTDP-L-rhamnose; dTDP-L-dihydrostreptose; 1D-myo-Inositol 3-phosphate; 1-Guanidino-1-deoxy-scyllo-inositol; 1D-1-Guanidino-1-deoxy-3-dehydro-scyllo-inositol; O-(1->4)-alpha-L-Dihydrostreptosyl-streptidine 6-phosphate; NDP-N-methyl-L-glucosamine; N1-Amidinostreptamine 6-phosphate; dTDP-4-oxo-6-deoxy-D-glucose

This pathway is Streptomycin biosynthesis - Halorhabdus utahensis.
KEGG pathway hut00521
Class: Metabolism > Biosynthesis of other secondary metabolites

Streptomycin is an aminocyclitol-aminoglycoside antibiotic produced by Streptomyces griseus. Streptomycin consists of aminocyclitol (streptidine), 6-deoxyhexose (streptose), and N-methyl-L-glucosamine moieties, which are formed by independent biosynthetic pathways. All of the moieties are derived from D-glucose. The streptidine moiety is synthesized via myo-inositol, which is then oxidized at C-1 and transaminated to give scyllo-inosamine. After phosphorylation, the compound is transamidinated by arginine. The same procedure is repeated at the C-3 position. The streptose moiety is made from D-glucose via a dTDP-glucose pathway. The exact biosynthetic route for the N-methyl-L-glucosamine moiety is unknown, though the biosynthetic gene cluster have been proposed.

Modules complete in this genome:
* dTDP-L-Rha biosynthesis, Glc-1P => dTDP-L-Rha (M00793)

Related pathways:
* Polyketide sugar unit biosynthesis
